# Protein modification > phosphorylation > CAMK protein kinase superfamily > protein kinase (CCaMK)

Organism: Magnolia biondii
Source: MapMan bin assignment (PLAZA 5.0)

Genes assigned to this bin (1):
- MBI19_g28108_MAGBIO

Identifier: 18.4.5.8
Parent bin: Protein modification > phosphorylation > CAMK protein kinase superfamily
